A KEGG organism pathway
Organism: Faecalitalea cylindroides (Prokaryotes > Bacteria > other Bacillota > Faecalitalea)
Derived from the reference map by orthology, which does not show that the pathway is active here.

[Genes]
EC1_07050: SSU ribosomal protein S3P [K02982]
EC1_14690: SSU ribosomal protein S4P [K02986]
EC1_06940: SSU ribosomal protein S5P [K02988]
EC1_11530: ribosomal protein S6 [K02990]
EC1_07260: SSU ribosomal protein S7P [K02992]
EC1_06970: SSU ribosomal protein S8P [K02994]
EC1_06810: SSU ribosomal protein S9P [K02996]
EC1_07120: SSU ribosomal protein S10P [K02946]
EC1_07270: SSU ribosomal protein S12P [K02950]
EC1_06980: SSU ribosomal protein S14P [K02954]
EC1_13120: SSU ribosomal protein S15P [K02956]
EC1_07020: SSU ribosomal protein S17P [K02961]
EC1_11510: SSU ribosomal protein S18P [K02963]
EC1_07070: SSU ribosomal protein S19P [K02965]
EC1_13050: SSU ribosomal protein S20P [K02968]
EC1_07380: LSU ribosomal protein L1P [K02863]
EC1_07080: LSU ribosomal protein L2P [K02886]
EC1_07110: LSU ribosomal protein L3P [K02906]
EC1_07100: LSU ribosomal protein L4P [K02926]
EC1_06990: LSU ribosomal protein L5P [K02931]
EC1_06960: LSU ribosomal protein L6P [K02933]
EC1_07360: LSU ribosomal protein L12P [K02935]
EC1_03080: ribosomal protein L9 [K02939]
EC1_07370: LSU ribosomal protein L10P [K02864]
EC1_07390: LSU ribosomal protein L11P [K02867]
EC1_06820: LSU ribosomal protein L13P [K02871]
EC1_07010: LSU ribosomal protein L14P [K02874]
EC1_06930: LSU ribosomal protein L15P [K02876]
EC1_07040: LSU ribosomal protein L16P [K02878]
EC1_06900: LSU ribosomal protein L17P [K02879]
EC1_06950: LSU ribosomal protein L18P [K02881]
EC1_08970: LSU ribosomal protein L19P [K02884]
EC1_14340: LSU ribosomal protein L20P [K02887]
EC1_11480: LSU ribosomal protein L21P [K02888]
EC1_07060: LSU ribosomal protein L22P [K02890]
EC1_07090: LSU ribosomal protein L23P [K02892]
EC1_11460: LSU ribosomal protein L27P [K02899]
EC1_07030: LSU ribosomal protein L29P [K02904]
EC1_07810: LSU ribosomal protein L31P [K02909]
EC1_15720: LSU ribosomal protein L32P [K02911]
EC1_18380: LSU ribosomal protein L33P [K02913]
EC1_14350: LSU ribosomal protein L35P [K02916]
16S (EC1_R_21570): 16S ribosomal RNA [K01977]
23S (EC1_R_21560): 23S ribosomal RNA [K01980]
5S (EC1_R_21580): 5S ribosomal RNA [K01985]

This pathway is Ribosome - Faecalitalea cylindroides.
KEGG pathway euc03010
Class: Genetic Information Processing > Translation
